CDP-diacylglycerol biosynthesis in Henriciella barbarensis

Class: Phospholipid metabolism. Proteins placed by automatic annotation (unreviewed entries).

Sub-pathway: CDP-diacylglycerol from sn-glycerol 3-phosphate
Step 3 of 3: phosphatidate cytidylyltransferase (EC 2.7.7.41). Genes: D1224_01055 (A0A399R3W7)
  a 1,2-diacyl-sn-glycero-3-phosphate + CTP + H(+) = a CDP-1,2-diacyl-sn-glycerol + diphosphate [RHEA:16229]
